# Coenzyme metabolism > phylloquinone biosynthesis > 1,4-dihydroxy-2-naphthoyl-CoA synthase (MenB/DHNS)

Organism: Schrenkiella parvula
Source: MapMan bin assignment (PLAZA 5.0)

Genes assigned to this bin (1):
- Sp2g04210

Identifier: 7.14.5
Parent bin: Coenzyme metabolism > phylloquinone biosynthesis
